# Selenocompound metabolism - Croceicoccus naphthovorans
KEGG pathway cna00450
Organism: Croceicoccus naphthovorans (Prokaryotes > Bacteria > Alphaproteobacteria > Croceicoccus)
Projected from a reference pathway through KEGG orthologs, so not all of it need apply to this organism.
Only part of this genome's gene assignments is listed here.
Class: Metabolism > Metabolism of other amino acids

Reactions:
* L-Selenocysteine => L-Alanine + Hydrogen selenide. L-Selenocysteine + Reduced acceptor <=> Hydrogen selenide + L-Alanine + Acceptor (R03599, EC 4.4.1.16). Catalysed by cysteine desulfurase / selenocysteine lyase: AB433_16045.
* Selenate => Adenylyl selenate. ATP + Selenate <=> Diphosphate + Adenylyl selenate (R04929, EC 2.7.7.4). Catalysed by bifunctional enzyme CysN/CysC: AB433_04000; sulfate adenylyltransferase subunit 2: AB433_03995.
* L-Selenocysteine => L-Selenocystathionine. O-Phosphorylhomoserine + L-Selenocysteine <=> L-Selenocystathionine + Orthophosphate (R04944, EC 2.5.1.48). Catalysed by cystathionine gamma-synthase: AB433_02655, AB433_04400.
* L-Selenocystathionine => Selenohomocysteine. L-Selenocystathionine + H2O <=> Selenohomocysteine + Ammonia + Pyruvate (R04941, EC 4.4.1.13). Catalysed by cysteine-S-conjugate beta-lyase: AB433_13085.
* Selenohomocysteine => L-Selenomethionine. Selenohomocysteine + 5-Methyltetrahydropteroyltri-L-glutamate <=> L-Selenomethionine + Tetrahydropteroyltri-L-glutamate (R09365, EC 2.1.1.13). Catalysed by 5-methyltetrahydrofolate--homocysteine methyltransferase: AB433_16725, AB433_16730.
* L-Selenomethionine => Selenomethionyl-tRNA(Met). ATP + L-Selenomethionine + tRNA(Met) <=> AMP + Diphosphate + Selenomethionyl-tRNA(Met) (R04773, EC 6.1.1.10). Catalysed by methionyl-tRNA synthetase: AB433_08790.
* L-Selenocysteine => L-Selenocystathionine. O-Succinyl-L-homoserine + L-Selenocysteine <=> L-Selenocystathionine + Succinate (R04946, EC 2.5.1.48). Catalysed by cystathionine gamma-synthase: AB433_02655, AB433_04400.
* Selenite => Hydrogen selenide. Hydrogen selenide + 3 NADP+ + 3 H2O <=> Selenite + 3 NADPH + 5 H+ (R03596, EC 1.8.1.9). Catalysed by thioredoxin reductase (NADPH): AB433_07895.
* Methylselenic acid => Methaneselenol. 2 NADPH + 2 H+ + Methylselenic acid <=> 2 NADP+ + 2 H2O + Methaneselenol (R09372, EC 1.8.1.9). Catalysed by thioredoxin reductase (NADPH): AB433_07895.
